# O-Antigen nucleotide sugar biosynthesis - Ornithinimicrobium cryptoxanthini
KEGG pathway ocp00541
Organism: Ornithinimicrobium cryptoxanthini (Prokaryotes > Bacteria > Actinomycetota > Ornithinimicrobium)
Genes are placed on KEGG's reference pathway by orthology. The organism may not use every step.
Class: Metabolism > Glycan biosynthesis and metabolism

dTDP-L-Rha biosynthesis, Glc-1P => dTDP-L-Rha (module M00793, complete in this genome):
Step 1: D-Glucose 1-phosphate => dTDP-glucose. dTTP + D-Glucose 1-phosphate <=> Diphosphate + dTDP-glucose (R02328, EC 2.7.7.24). Catalysed by glucose-1-phosphate thymidylyltransferase: rfbA (NF557_00370).
Step 2: dTDP-glucose => dTDP-4-oxo-6-deoxy-D-glucose. dTDP-glucose <=> dTDP-4-oxo-6-deoxy-D-glucose + H2O (R06513, EC 4.2.1.46). Catalysed by dTDP-glucose 4,6-dehydratase: rfbB (NF557_00375).
Step 3: dTDP-4-oxo-6-deoxy-D-glucose <=> dTDP-4-dehydro-beta-L-rhamnose (R06514, EC 5.1.3.13). Catalysed by dTDP-4-dehydrorhamnose 3,5-epimerase/reductase: NF557_00380.
Step 4: dTDP-4-dehydro-beta-L-rhamnose => dTDP-L-rhamnose. dTDP-L-rhamnose + NADP+ <=> dTDP-4-dehydro-beta-L-rhamnose + NADPH + H+ (R02777, EC 1.1.1.133). Catalysed by dTDP-4-dehydrorhamnose 3,5-epimerase/reductase: NF557_00380.

Further reactions:
UDP-glucose => UDP-glucuronate. UDP-glucose + H2O + 2 NAD+ <=> UDP-glucuronate + 2 NADH + 2 H+ (R00286, EC 1.1.1.22). Catalysed by UDPglucose 6-dehydrogenase: NF557_16630, NF557_17260.
UDP-N-acetyl-alpha-D-glucosamine => UDP-N-acetyl-2-amino-2-deoxy-D-glucuronate. UDP-N-acetyl-alpha-D-glucosamine + 2 NAD+ + H2O <=> UDP-N-acetyl-2-amino-2-deoxy-D-glucuronate + 2 NADH + 2 H+ (R00421, EC 1.1.1.136). Catalysed by UDP-N-acetyl-D-glucosamine dehydrogenase: NF557_17285.
UDP-2-acetamido-3-amino-2,3-dideoxy-alpha-D-glucuronate => UDP-2,3-diacetamido-2,3-dideoxy-alpha-D-glucuronate. Acetyl-CoA + UDP-2-acetamido-3-amino-2,3-dideoxy-alpha-D-glucuronate <=> CoA + UDP-2,3-diacetamido-2,3-dideoxy-alpha-D-glucuronate (R10100, EC 2.3.1.201). Catalysed by UDP-2-acetamido-3-amino-2,3-dideoxy-glucuronate N-acetyltransferase: NF557_07140.
UDP-N-acetyl-alpha-D-glucosamine <=> UDP-N-acetyl-D-mannosamine (R00420, EC 5.1.3.14). Catalysed by UDP-N-acetylglucosamine 2-epimerase (non-hydrolysing): wecB (NF557_07220), wecB (NF557_15960).
D-Mannose 1-phosphate <=> GDP-mannose. GTP + D-Mannose 1-phosphate <=> Diphosphate + GDP-mannose (R00885, EC 2.7.7.13). Catalysed by mannose-1-phosphate guanylyltransferase: NF557_04615.
D-Glucose 1-phosphate <=> UDP-glucose. UTP + D-Glucose 1-phosphate <=> Diphosphate + UDP-glucose (R00289, EC 2.7.7.9). Catalysed by UTP--glucose-1-phosphate uridylyltransferase: NF557_14675.
N-Acetyl-alpha-D-glucosamine 1-phosphate => UDP-N-acetyl-alpha-D-glucosamine. UTP + N-Acetyl-alpha-D-glucosamine 1-phosphate <=> Diphosphate + UDP-N-acetyl-alpha-D-glucosamine (R00416, EC 2.7.7.23). Catalysed by bifunctional UDP-N-acetylglucosamine pyrophosphorylase / glucosamine-1-phosphate N-acetyltransferase: glmU (NF557_14470).

Modules complete in this genome:
dTDP-L-Rha biosynthesis, Glc-1P => dTDP-L-Rha (M00793)
